Molybdenum cofactor deficiency, type B2
Mus musculus, Rat Genome Database disease ontology annotations

A rare autosomal recessive metabolic disorder characterized by neonatal onset of intractable seizures, opisthotonus, and facial dysmorphism associated with hypouricemia and elevated urinary sulfite levels. Caused by homozygous or compound heterozygous mutation in the MOCS3 gene on chromosome 20q13.

Identifier: DOID:9009398
Synonyms: MOCODB2
Parent terms: is a molybdenum cofactor deficiency
Evidence codes: ISO sequence orthology

Genes annotated directly (1):
- Mocs3 (molybdenum cofactor synthesis 3): ISO from ClinVar; ISO from OMIM
